EMBL GEMs Actinomyces hordeovulneris DSM 20732: Galactose metabolism
Organism: Actinomyces hordeovulneris DSM 20732
6 reactions and 4 genes.
The model file names no subsystems; reactions are grouped by the subsystem or pathway that their identifiers have in BiGG, VMH, KEGG or MetaCyc, so a group may be only a fragment of its pathway.

- H2O + Lactose-6-phosphate → D-Glucose + D-Galactose 6-phosphate in the cytosol. 6-phospho-beta-galactosidase, encoded by WP_073824008.1.
- D-Galactose 6-phosphate ⇌ D-Tagatose 6-phosphate in the cytosol. Galactose-6-phosphate isomerase, no gene assigned.
- Alpha-D-Galactose 1-phosphate + H+ + UTP ⇌ Diphosphate + UDPgalactose in the cytosol. Galactose 1 phosphate uridylyltransferase (EC 2.7.7.64), encoded by WP_073822615.1 or WP_073824717.1.
- H2O + Raffinose → D-Galactose + Sucrose in the cytosol. Raffinose galactohydrolase (EC 3.2.1.22), encoded by WP_073825096.1.
- H2O + Tryptophanyl-beta-D-glucuronide → D-Glucuronate + H+ + L-Tryptophan in the cytosol. Beta-glucuronidase (tryptophanyl), no gene assigned.
- L-Tryptophan + UDP-D-glucuronate ⇌ UDP + Tryptophanyl-beta-D-glucuronide in the cytosol. Glucuronosyltransferase (tryptophanyl), no gene assigned.

Genes: WP_073824008.1, WP_073822615.1, WP_073824717.1, WP_073825096.1